EMBL GEMs Deinococcus marmoris DSM 12784: Fatty Acid Metabolism
Organism: Deinococcus marmoris DSM 12784
5 reactions.
The model file names no subsystems; reactions are grouped by the subsystem or pathway that their identifiers have in BiGG, VMH, KEGG or MetaCyc, so a group may be only a fragment of its pathway.

- ATP + 7 CoA + 6 FAD + 6 H2O + 6 NAD+ + Tetradecanoate (n-C14:0) → 7 Acetyl-CoA + AMP + 6 FADH2 + 6 H+ + 6 NADH + Diphosphate in the cytosol. Fatty acid oxidation (tetradecanoate), no gene assigned.
- H2O + Phosphatidyl 1D myo inositol → 1,2-Diacyl-sn-glycerol (dihexadecanoyl, n-C16:0) + H+ + 1D-myo-Inositol 1-phosphate in the cytosol. PLCD, no gene assigned.
- H2O + Phosphatidylethanolamine (dihexadecanoyl, n-C16:0) → 2-Acyl-sn-glycero-3-phosphoethanolamine (n-C16:0) + H+ + Hexadecanoate (n-C16:0) in the cytosol. PLIPA1E160 (EC 3.1.1.32), no gene assigned.
- H2O + Phosphatidylethanolamine (dioctadecanoyl, n-C18:0) → 2-Acyl-sn-glycero-3-phosphoethanolamine (n-C18:0) + H+ + Octadecanoate (n-C18:0) in the cytosol. PLIPA1E180 (EC 3.1.1.32), no gene assigned.
- 3 H+ + Malonyl-CoA + 2 NADPH + Octadecanoate (n-C18:0) → CO2 + CoA + H2O + 2 NADP+ + Arachidic acid in the cytosol. FAS200, no gene assigned.